BMP8B: predicted functional interactions
Reactome functional interaction network. Organism: Homo sapiens.

BMP8B has a predicted functional interaction (classifier score) with ADAMTS4 (0.89), BMP3 (0.94), BMP5 (0.92), BMP6 (0.92), BMP8A (0.91), BMPR1B (0.89), GDF10 (0.89), GDF2 (0.89), WFIKKN2 (0.91).